# Ascorbate and aldarate metabolism - Streptomyces cavourensis
KEGG pathway scav00053
Organism: Streptomyces cavourensis (Prokaryotes > Bacteria > Actinomycetota > Streptomyces)
Projected from a reference pathway through KEGG orthologs, so not all of it need apply to this organism.
Class: Metabolism > Carbohydrate metabolism

[Reactions]
- UDP-glucose => UDP-glucuronate. UDP-glucose + H2O + 2 NAD+ <=> UDP-glucuronate + 2 NADH + 2 H+ (R00286, EC 1.1.1.22). Catalysed by UDPglucose 6-dehydrogenase: CVT27_11800, CVT27_12990, CVT27_15110.
- D-Glucuronolactone <=> D-Glucarate. D-Glucuronolactone + NAD+ + 2 H2O <=> D-Glucarate + NADH + H+ (R02957, EC 1.2.1.3). Catalysed by aldehyde dehydrogenase (NAD+): CVT27_03880, CVT27_05155, CVT27_08395, CVT27_09785, CVT27_14080, CVT27_21740.
- 5-Dehydro-4-deoxy-D-glucarate <=> 2,5-Dioxopentanoate. 5-Dehydro-4-deoxy-D-glucarate <=> 2,5-Dioxopentanoate + H2O + CO2 (R02279, EC 4.2.1.41). Catalysed by 5-dehydro-4-deoxyglucarate dehydratase: kdgD (CVT27_01305).
- 2,5-Dioxopentanoate <=> 2-Oxoglutarate. 2,5-Dioxopentanoate + NADP+ + H2O <=> 2-Oxoglutarate + NADPH + H+ (R00264, EC 1.2.1.26, 1.2.1.3). Catalysed by aldehyde dehydrogenase (NAD+): CVT27_03880, CVT27_05155, CVT27_08395, CVT27_09785, CVT27_14080, CVT27_21740; 2,5-dioxopentanoate dehydrogenase: CVT27_01310.
